Nitrogen metabolism in Salibacterium halotolerans S7
Subsystem of EMBL GEMs Salibacterium halotolerans S7, a genome-scale metabolic model of Salibacterium halotolerans S7. It holds 7 reactions and 2 genes.
The model file names no subsystems; reactions are grouped by the subsystem or pathway that their identifiers have in BiGG, VMH, KEGG or MetaCyc, so a group may be only a fragment of its pathway.

1. Allantoinase (ALLTN), EC 3.5.2.5
   Allantoin + H2O -> Allantoate + H+  (cytosol)
   Genes: WP_093334648.1

2. Nitrate reductase (Ubiquinol-8) (NO3R1bpp)
   Ubiquinol-8 [cytosol] + Nitrate [periplasm] -> Ubiquinone-8 [cytosol] + H2O [periplasm] + Nitrite [periplasm]

3. Nitrite Reductase (Ubiquinole-8, periplasm) (NTRIR3pp)
   3 Ubiquinol-8 [cytosol] + 2 H+ [periplasm] + Nitrite [periplasm] -> 3 Ubiquinone-8 [cytosol] + 2 H2O [periplasm] + Ammonium [periplasm]

4. Nitrite Reductase (Menaquinole-8, periplasm) (NTRIR4pp)
   3 Menaquinol 8 [cytosol] + 2 H+ [periplasm] + Nitrite [periplasm] -> 3 Menaquinone 8 [cytosol] + 2 H2O [periplasm] + Ammonium [periplasm]

5. Nitric oxide dioxygenase (NODOx), EC 1.14.12.17
   NADH + 2 Nitric oxide + 2 O2 -> H+ + NAD+ + 2 Nitrate  (cytosol)
   Genes: WP_093337094.1

6. Nitric oxide dioxygenase (NODOy), EC 1.14.12.17
   NADPH + 2 Nitric oxide + 2 O2 -> H+ + NADP+ + 2 Nitrate  (cytosol)
   Genes: WP_093337094.1

7. Ureidoglycolate hydrolase (UGLYCH), EC 3.5.3.19
   2 H+ + H2O + (-)-Ureidoglycolate -> CO2 + Glyoxylate + 2 Ammonium  (cytosol)

Genes: WP_093334648.1, WP_093337094.1